One subsystem of EMBL GEMs Deinococcus radiodurans R1, a genome-scale metabolic model of Deinococcus radiodurans R1: 4 reactions and 6 genes.
The model file names no subsystems; reactions are grouped by the subsystem or pathway that their identifiers have in BiGG, VMH, KEGG or MetaCyc, so a group may be only a fragment of its pathway.

reaction | equation | compartment | EC | gene rule | PMID
Glutamine synthetase | ATP + L-Glutamate + Ammonium -> ADP + L-Glutamine + H+ + Phosphate | cytosol | 6.3.1.2 | NP_294174.1 or NP_295756.1 | -
Glutamate synthase (NADPH) | 2-Oxoglutarate + L-Glutamine + H+ + NADPH -> 2 L-Glutamate + NADP+ | cytosol | 1.4.1.13 | NP_293906.1 and NP_293907.1 | -
Glutamate dehydrogenase  NAD | L-Glutamate + H2O + NAD+ -> 2-Oxoglutarate + H+ + NADH + Ammonium | cytosol | 1.4.1.4 | NP_294704.1 or NP_295441.1 | -
Glutamate dehydrogenase (NADP) | L-Glutamate + H2O + NADP+ <-> 2-Oxoglutarate + H+ + NADPH + Ammonium | cytosol | 1.4.1.4 | NP_294704.1 or NP_295441.1 | -

Genes: NP_294174.1, NP_295756.1, NP_294704.1, NP_295441.1, NP_293906.1, NP_293907.1

Subsystem: Glutamate metabolism